Thymidylate biosynthesis in Methyloradius palustris Zm11

Genome GCF_019703875.1 (Betaproteobacteria); 5 of 7 orthologous groups present.

- NrdD, Anaerobic ribonucleoside-triphosphate reductase (COG1328; EC 1.1.98.6): ZMTM_RS04095 (WP_221765050.1, 937 aa)
- Dcd, dCTP deaminase (COG0717; EC 3.5.4.13): ZMTM_RS08385 (WP_221763451.1, 190 aa)
- Dut, dUTP pyrophosphatase (dUTPase) (COG0756; EC 3.6.1.23): ZMTM_RS01645 (WP_221764611.1, 150 aa)
- ThyA, Thymidylate synthase (COG0207; EC 2.1.1.45): ZMTM_RS08520 (WP_221763475.1, 283 aa)
- Tmk, Thymidylate kinase (COG0125; EC 2.7.4.9): ZMTM_RS06900 (WP_221763192.1, 203 aa)
Not found in this genome: Dut2 (COG4508), ThyX (COG1351)
